# Cysteine and methionine metabolism - Spiroplasma taiwanense
KEGG pathway stai00270
Organism: Spiroplasma taiwanense (Prokaryotes > Bacteria > Mycoplasmatota > Spiroplasma)
Derived from the reference map by orthology, which does not show that the pathway is active here.
Class: Metabolism > Amino acid metabolism

## Reactions
- L-Methionine => S-Adenosyl-L-methionine. Orthophosphate + Diphosphate + S-Adenosyl-L-methionine <=> ATP + L-Methionine + H2O (R00177, EC 2.5.1.6). Catalysed by S-adenosylmethionine synthetase: metK (STAIW_v1c09170).
- 5'-Methylthioadenosine => 5-Methylthio-D-ribose. 5'-Methylthioadenosine + H2O <=> Adenine + 5-Methylthio-D-ribose (R01401, EC 3.2.2.9). Catalysed by adenosylhomocysteine nucleosidase: mtn (STAIW_v1c08000).
- S-Adenosyl-L-homocysteine => S-Ribosyl-L-homocysteine. S-Adenosyl-L-homocysteine + H2O <=> S-Ribosyl-L-homocysteine + Adenine (R00194, EC 3.2.2.9). Catalysed by adenosylhomocysteine nucleosidase: mtn.
- Mercaptopyruvate => 3-Mercaptolactate. 3-Mercaptolactate + NAD+ <=> Mercaptopyruvate + NADH + H+ (R03104, EC 1.1.1.27). Catalysed by L-lactate dehydrogenase: ldh (STAIW_v1c09930).
